A KEGG organism pathway
Organism: Sulfobacillus thermotolerans (Prokaryotes > Bacteria > Clostridia > Sulfobacillus)
Genes are placed on KEGG's reference pathway by orthology. The organism may not use every step.

Genes
- BXT84_01155: hypothetical protein [K01897; EC 6.2.1.3]
- BXT84_11865: o-succinylbenzoate--CoA ligase [K01897; EC 6.2.1.3]
- BXT84_08465: serine--glyoxylate aminotransferase [K00830; EC 2.6.1.44, 2.6.1.45, 2.6.1.51]
- BXT84_09895: NADP-dependent isocitrate dehydrogenase [K00031; EC 1.1.1.42]
- BXT84_09640: hydroxymethylglutaryl-CoA lyase [K01640; EC 4.1.3.4]
- BXT84_11090: hypothetical protein [K01640; EC 4.1.3.4]
- BXT84_04395: superoxide dismutase [K04564; EC 1.15.1.1]

The pathway described above: Peroxisome - Sulfobacillus thermotolerans
KEGG pathway sthr04146
Class: Cellular Processes > Transport and catabolism

Peroxisomes are essential organelles that play a key role in redox signalling and lipid homeostasis. They contribute to many crucial metabolic processes such as fatty acid oxidation, biosynthesis of ether lipids and free radical detoxification. The biogenesis of peroxisomes starts with the early peroxins PEX3, PEX16 and PEX19 and proceeds via several steps. The import of membrane proteins into peroxisomes needs PEX19 for recognition, targeting and insertion via docking at PEX3. Matrix proteins in the cytosol are recognized by peroxisomal targeting signals (PTS) and transported to the docking complex at the peroxisomal membrane. Peroxisomes' deficiencies lead to severe and often fatal inherited peroxisomal disorders (PD). PDs are usually classified in two groups. The first group is disorders of peroxisome biogenesis which include Zellweger syndrome, and the second group is single peroxisomal enzyme deficiencies.
